Organism: Micromonospora craterilacus. Proteins placed by automatic annotation (unreviewed entries).

Member. Genes: hypF (C1I95_15300, A0A2W2ELT6)
  C-terminal L-cysteinyl-[HypE protein] + carbamoyl phosphate + ATP + H2O = C-terminal S-carboxamide-L-cysteinyl-[HypE protein] + AMP + phosphate + diphosphate + H(+) [RHEA:55636]

Pathway: [NiFe] hydrogenase maturation (protein modification) in Micromonospora craterilacus.
